Organism: Elsinoe australis. Proteins placed by automatic annotation (unreviewed entries).

Sub-pathway: FMN from riboflavin (ATP route)
Step 1 of 1: riboflavin kinase (EC 2.7.1.26). Genes: B9Z65_8531 (A0A2P7YE18)
  riboflavin + ATP = FMN + ADP + H(+) [RHEA:14357]

Pathway: FMN biosynthesis (cofactor biosynthesis) in Elsinoe australis.
